One subsystem of ecModel_batch (Yeast-Species-GEMs, ec_Tetrapisispora_phaffii_GEM), a genome-scale metabolic model of Tetrapisispora phaffii: 45 reactions and 6 genes.

1. peroxisomal acyl-CoA thioesterase, EC 3.1.2.2
   decanoyl-CoA + H2O → CoA + decanoate + H+  (peroxisome)
   Genes: TES1

2. peroxisomal acyl-CoA thioesterase, EC 3.1.2.2
   H2O + lauroyl-CoA → CoA + H+ + laurate  (peroxisome)
   Genes: TES1

3. peroxisomal acyl-CoA thioesterase, EC 3.1.2.2
   H2O + palmitoyl-CoA → CoA + H+ + palmitate  (peroxisome)
   Genes: TES1

4. peroxisomal acyl-CoA thioesterase, EC 3.1.2.2
   H2O + myristoyl-CoA → CoA + H+ + myristate  (peroxisome)
   Genes: TES1

5. peroxisomal acyl-CoA thioesterase, EC 3.1.2.2
   H2O + stearoyl-CoA → CoA + H+ + stearate  (peroxisome)
   Genes: TES1

6. peroxisomal acyl-CoA thioesterase, EC 3.1.2.2
   H2O + octanoyl-CoA → CoA + H+ + octanoate  (peroxisome)
   Genes: TES1

7. enoyl-ACP reductase (butanoyl-ACP), EC 1.3.1.104
   H+ + NADPH + trans-but-2-enoyl-ACP → NADP(+) + butanoyl-ACP  (mitochondrion)
   Genes: ETR1

8. enoyl-ACP reductase (hexanoyl-ACP), EC 1.3.1.104
   H+ + NADPH + trans-hex-2-enoyl-ACP → NADP(+) + hexanoyl-ACP  (mitochondrion)
   Genes: ETR1

9. enoyl-ACP reductase (octanoyl-ACP), EC 1.3.1.104
   H+ + NADPH + trans-oct-2-enoyl-ACP → NADP(+) + octanoyl-ACP  (mitochondrion)
   Genes: ETR1

10. peroxisomal acyl-CoA thioesterase (4:0), EC 3.1.2.2
   H2O + butanoyl-CoA → CoA + H+ + butyrate  (peroxisome)
   Genes: TES1

11. peroxisomal acyl-CoA thioesterase (6:0), EC 3.1.2.2
   H2O + hexanoyl-CoA → CoA + H+ + hexanoate  (peroxisome)
   Genes: TES1

12. peroxisomal acyl-CoA thioesterase (16:1), EC 3.1.2.2
   H2O + palmitoleoyl-CoA(4-) → CoA + H+ + palmitoleate  (peroxisome)
   Genes: TES1

13. peroxisomal acyl-CoA thioesterase (18:1), EC 3.1.2.2
   H2O + oleoyl-CoA → CoA + H+ + oleate  (peroxisome)
   Genes: TES1

14. trans-2-enoyl-CoA reductase (n-C14:0CoA), EC 1.3.1.93
   H+ + NADPH + trans-tetradec-2-enoyl-CoA → myristoyl-CoA + NADP(+)  (endoplasmic reticulum membrane)
   Genes: TSC13

15. trans-2-enoyl-CoA reductase (n-C16:0CoA), EC 1.3.1.93
   H+ + NADPH + trans-hexadec-2-enoyl-CoA → palmitoyl-CoA + NADP(+)  (endoplasmic reticulum membrane)
   Genes: TSC13

16. elongase II (3-oxooctadecanoyl-CoA) (No1)
   malonyl-CoA [endoplasmic reticulum membrane] + H+ [endoplasmic reticulum membrane] + palmitoyl-CoA [endoplasmic reticulum membrane] + 3.8052e-05 prot_I2H9R8 [cytoplasm] → CO2 [endoplasmic reticulum membrane] + CoA [endoplasmic reticulum membrane] + 3-oxooctadecanoyl-CoA [endoplasmic reticulum membrane]
   Genes: ELO2

17. trans-2-enoyl-CoA reductase (n-C18:0CoA), EC 1.3.1.93
   H+ + NADPH + trans-octadec-2-enoyl-CoA → stearoyl-CoA + NADP(+)  (endoplasmic reticulum membrane)
   Genes: TSC13

18. elongase II or III (3-oxoicosanoyl-CoA) (arm)
   malonyl-CoA + H+ + stearoyl-CoA → pmet_r_2157  (endoplasmic reticulum membrane)
   Genes: ELO2 or ELO3

19. elongase II or III (3-oxoicosanoyl-CoA) (No1)
   3.8052e-05 prot_I2H9R8 [cytoplasm] + pmet_r_2157 [endoplasmic reticulum membrane] → CO2 [endoplasmic reticulum membrane] + CoA [endoplasmic reticulum membrane] + 3-oxoicosanoyl-CoA [endoplasmic reticulum membrane]
   Genes: ELO2

20. elongase II or III (3-oxoicosanoyl-CoA) (No2)
   pmet_r_2157 [endoplasmic reticulum membrane] + 3.8052e-05 prot_I2H980 [cytoplasm] → CO2 [endoplasmic reticulum membrane] + CoA [endoplasmic reticulum membrane] + 3-oxoicosanoyl-CoA [endoplasmic reticulum membrane]
   Genes: ELO3

21. trans-2-enoyl-CoA reductase (n-C20:0CoA), EC 1.3.1.93
   H+ + NADPH + trans-icos-2-enoyl-CoA → icosanoyl-CoA + NADP(+)  (endoplasmic reticulum membrane)
   Genes: TSC13

22. elongase II or III (3-oxodocosanoyl-CoA) (arm)
   malonyl-CoA + H+ + icosanoyl-CoA → pmet_r_2158  (endoplasmic reticulum membrane)
   Genes: ELO2 or ELO3

23. elongase II or III (3-oxodocosanoyl-CoA) (No1)
   3.8052e-05 prot_I2H9R8 [cytoplasm] + pmet_r_2158 [endoplasmic reticulum membrane] → CO2 [endoplasmic reticulum membrane] + CoA [endoplasmic reticulum membrane] + 3-oxodocosanoyl-CoA [endoplasmic reticulum membrane]
   Genes: ELO2

24. elongase II or III (3-oxodocosanoyl-CoA) (No2)
   3.8052e-05 prot_I2H980 [cytoplasm] + pmet_r_2158 [endoplasmic reticulum membrane] → CO2 [endoplasmic reticulum membrane] + CoA [endoplasmic reticulum membrane] + 3-oxodocosanoyl-CoA [endoplasmic reticulum membrane]
   Genes: ELO3

25. trans-2-enoyl-CoA reductase (n-C22:0CoA), EC 1.3.1.93
   H+ + NADPH + trans-docos-2-enoyl-CoA → docosanoyl-CoA + NADP(+)  (endoplasmic reticulum membrane)
   Genes: TSC13

26. elongase II or III (3-oxotetracosanoyl-CoA) (arm)
   malonyl-CoA + H+ + docosanoyl-CoA → pmet_r_2159  (endoplasmic reticulum membrane)
   Genes: ELO2 or ELO3

27. elongase II or III (3-oxotetracosanoyl-CoA) (No1)
   3.8052e-05 prot_I2H9R8 [cytoplasm] + pmet_r_2159 [endoplasmic reticulum membrane] → CO2 [endoplasmic reticulum membrane] + CoA [endoplasmic reticulum membrane] + 3-oxotetracosanoyl-CoA [endoplasmic reticulum membrane]
   Genes: ELO2

28. elongase II or III (3-oxotetracosanoyl-CoA) (No2)
   3.8052e-05 prot_I2H980 [cytoplasm] + pmet_r_2159 [endoplasmic reticulum membrane] → CO2 [endoplasmic reticulum membrane] + CoA [endoplasmic reticulum membrane] + 3-oxotetracosanoyl-CoA [endoplasmic reticulum membrane]
   Genes: ELO3

29. trans-2-enoyl-CoA reductase (n-C24:0CoA), EC 1.3.1.93
   H+ + NADPH + trans-tetracos-2-enoyl-CoA → tetracosanoyl-CoA + NADP(+)  (endoplasmic reticulum membrane)
   Genes: TSC13

30. elongase III (3-oxohexacosanoyl-CoA) (No1)
   malonyl-CoA [endoplasmic reticulum membrane] + H+ [endoplasmic reticulum membrane] + tetracosanoyl-CoA [endoplasmic reticulum membrane] + 3.8052e-05 prot_I2H980 [cytoplasm] → CO2 [endoplasmic reticulum membrane] + CoA [endoplasmic reticulum membrane] + 3-oxohexacosanoyl-CoA [endoplasmic reticulum membrane]
   Genes: ELO3

31. trans-2-enoyl-CoA reductase (n-C26:0CoA), EC 1.3.1.93
   H+ + NADPH + trans-hexacos-2-enoyl-CoA → NADP(+) + hexacosanoyl-CoA  (endoplasmic reticulum membrane)
   Genes: TSC13

32. B-hydroxyacyl-CoA dehydratase (trans-tetradec-2-enoyl-CoA) (No1)
   (S)-3-hydroxytetradecanoyl-CoA [endoplasmic reticulum membrane] + 1.382e-10 prot_I2H147 [cytoplasm] → H2O [endoplasmic reticulum membrane] + trans-tetradec-2-enoyl-CoA [endoplasmic reticulum membrane]
   Genes: PHS1

33. B-hydroxyacyl-CoA dehydratase (trans-tetradec-2-enoyl-CoA) (reversible) (No1)
   H2O [endoplasmic reticulum membrane] + trans-tetradec-2-enoyl-CoA [endoplasmic reticulum membrane] + 1.382e-10 prot_I2H147 [cytoplasm] → (S)-3-hydroxytetradecanoyl-CoA [endoplasmic reticulum membrane]
   Genes: PHS1

34. B-hydroxyacyl-CoA dehydratase (trans-hexadec-2-enoyl-CoA) (No1)
   (S)-3-hydroxypalmitoyl-CoA [endoplasmic reticulum membrane] + 1.382e-10 prot_I2H147 [cytoplasm] → H2O [endoplasmic reticulum membrane] + trans-hexadec-2-enoyl-CoA [endoplasmic reticulum membrane]
   Genes: PHS1

35. B-hydroxyacyl-CoA dehydratase (trans-hexadec-2-enoyl-CoA) (reversible) (No1)
   H2O [endoplasmic reticulum membrane] + trans-hexadec-2-enoyl-CoA [endoplasmic reticulum membrane] + 1.382e-10 prot_I2H147 [cytoplasm] → (S)-3-hydroxypalmitoyl-CoA [endoplasmic reticulum membrane]
   Genes: PHS1

36. B-hydroxyacyl-CoA dehydratase (trans-octadec-2-enoyl-CoA) (No1)
   3-hydroxyoctadecanoyl-CoA [endoplasmic reticulum membrane] + 1.382e-10 prot_I2H147 [cytoplasm] → H2O [endoplasmic reticulum membrane] + trans-octadec-2-enoyl-CoA [endoplasmic reticulum membrane]
   Genes: PHS1

37. B-hydroxyacyl-CoA dehydratase (trans-octadec-2-enoyl-CoA) (reversible) (No1)
   H2O [endoplasmic reticulum membrane] + trans-octadec-2-enoyl-CoA [endoplasmic reticulum membrane] + 1.382e-10 prot_I2H147 [cytoplasm] → 3-hydroxyoctadecanoyl-CoA [endoplasmic reticulum membrane]
   Genes: PHS1

38. B-hydroxyacyl-CoA dehydratase (trans-icos-2-enoyl-CoA) (No1)
   3-hydroxyicosanoyl-CoA [endoplasmic reticulum membrane] + 1.382e-10 prot_I2H147 [cytoplasm] → H2O [endoplasmic reticulum membrane] + trans-icos-2-enoyl-CoA [endoplasmic reticulum membrane]
   Genes: PHS1

39. B-hydroxyacyl-CoA dehydratase (trans-icos-2-enoyl-CoA) (reversible) (No1)
   H2O [endoplasmic reticulum membrane] + trans-icos-2-enoyl-CoA [endoplasmic reticulum membrane] + 1.382e-10 prot_I2H147 [cytoplasm] → 3-hydroxyicosanoyl-CoA [endoplasmic reticulum membrane]
   Genes: PHS1

40. B-hydroxyacyl-CoA dehydratase (trans-docos-2-enoyl-CoA) (No1)
   3-hydroxydocosanoyl-CoA [endoplasmic reticulum membrane] + 1.382e-10 prot_I2H147 [cytoplasm] → H2O [endoplasmic reticulum membrane] + trans-docos-2-enoyl-CoA [endoplasmic reticulum membrane]
   Genes: PHS1

41. B-hydroxyacyl-CoA dehydratase (trans-docos-2-enoyl-CoA) (reversible) (No1)
   H2O [endoplasmic reticulum membrane] + trans-docos-2-enoyl-CoA [endoplasmic reticulum membrane] + 1.382e-10 prot_I2H147 [cytoplasm] → 3-hydroxydocosanoyl-CoA [endoplasmic reticulum membrane]
   Genes: PHS1

42. B-hydroxyacyl-CoA dehydratase (trans-tetracos-2-enoyl-CoA) (No1)
   3-hydroxytetracosanoyl-CoA [endoplasmic reticulum membrane] + 1.382e-10 prot_I2H147 [cytoplasm] → H2O [endoplasmic reticulum membrane] + trans-tetracos-2-enoyl-CoA [endoplasmic reticulum membrane]
   Genes: PHS1

43. B-hydroxyacyl-CoA dehydratase (trans-tetracos-2-enoyl-CoA) (reversible) (No1)
   H2O [endoplasmic reticulum membrane] + trans-tetracos-2-enoyl-CoA [endoplasmic reticulum membrane] + 1.382e-10 prot_I2H147 [cytoplasm] → 3-hydroxytetracosanoyl-CoA [endoplasmic reticulum membrane]
   Genes: PHS1

44. B-hydroxyacyl-CoA dehydratase (trans-hexacos-2-enoyl-CoA) (No1)
   (S)-3-hydroxyhexacosanoyl-CoA [endoplasmic reticulum membrane] + 1.382e-10 prot_I2H147 [cytoplasm] → H2O [endoplasmic reticulum membrane] + trans-hexacos-2-enoyl-CoA [endoplasmic reticulum membrane]
   Genes: PHS1

45. B-hydroxyacyl-CoA dehydratase (trans-hexacos-2-enoyl-CoA) (reversible) (No1)
   H2O [endoplasmic reticulum membrane] + trans-hexacos-2-enoyl-CoA [endoplasmic reticulum membrane] + 1.382e-10 prot_I2H147 [cytoplasm] → (S)-3-hydroxyhexacosanoyl-CoA [endoplasmic reticulum membrane]
   Genes: PHS1

Subsystem: Fatty acid elongation